Lipoprotein biosynthesis (diacylglyceryl transfer) in Brevundimonas mediterranea

Class: Protein modification. Proteins placed by automatic annotation (unreviewed entries).

Member: phosphatidylglycerol--prolipoprotein diacylglyceryl transferase (EC 2.5.1.145). Genes: lgt (BREV_BREV_01060, A0A7Z9C4C8)
  L-cysteinyl-[prolipoprotein] + a 1,2-diacyl-sn-glycero-3-phospho-(1'-sn-glycerol) = an S-1,2-diacyl-sn-glyceryl-L-cysteinyl-[prolipoprotein] + sn-glycerol 1-phosphate + H(+) [RHEA:56712]
